L-proline degradation into L-glutamate in Parazoarcus communis SWub3 = DSM 12120

Class: Amino-acid degradation. Proteins placed by automatic annotation (unreviewed entries).

Sub-pathway: L-glutamate from L-proline
Step 2 of 2: L-glutamate gamma-semialdehyde dehydrogenase (EC 1.2.1.88); proline dehydrogenase (EC 1.5.5.2). Genes: putA (DNK49_04790, A0A323UZ41)
  L-glutamate 5-semialdehyde + NAD(+) + H2O = L-glutamate + NADH + 2 H(+) [RHEA:30235]
  L-proline + a quinone = (S)-1-pyrroline-5-carboxylate + a quinol + H(+) [RHEA:23784]
